One subsystem of EMBL GEMs Streptomyces roseoverticillatus NRRL B 3500, a genome-scale metabolic model of Streptomyces roseoverticillatus NRRL B 3500: 106 reactions and 54 genes.
The model file names no subsystems; reactions are grouped by the subsystem or pathway that their identifiers have in BiGG, VMH, KEGG or MetaCyc, so a group may be only a fragment of its pathway.

1. 3-oxoacyl-[acyl-carrier-protein] reductase (n-C4:0), EC 1.1.1.100
   Acetoacetyl-ACP + H+ + NADPH <=> (3R)-3-Hydroxyacyl-[acyl-carrier protein] + NADP+  (cytosol)
   Genes: WP_030364432.1 or WP_030369964.1 or WP_052392297.1 or WP_078660440.1

2. 3-hydroxyacyl-[acyl-carrier-protein] dehydratase (n-C4:0), EC 4.2.1.58
   (3R)-3-Hydroxyacyl-[acyl-carrier protein] => But-2-enoyl-[acyl-carrier protein] + H2O  (cytosol)

3. Enoyl-[acyl-carrier-protein] reductase (NADH) (n-C4:0), EC 2.3.1.-
   But-2-enoyl-[acyl-carrier protein] + H+ + NADH => Butyryl-ACP (n-C4:0ACP) + NAD+  (cytosol)

4. 3-oxoacyl-[acyl-carrier-protein] synthase (n-C6:0), EC 2.3.1.86
   Butyryl-ACP (n-C4:0ACP) + H+ + Malonyl-[acyl-carrier protein] => 3-Oxohexanoyl-[acyl-carrier protein] + Acyl carrier protein + CO2  (cytosol)
   Genes: WP_030364234.1 or WP_030367726.1 or WP_030369901.1 or WP_030369961.1

5. 3-oxoacyl-[acyl-carrier-protein] reductase (n-C6:0), EC 2.3.1.86
   3-Oxohexanoyl-[acyl-carrier protein] + H+ + NADPH <=> (R)-3-Hydroxyhexanoyl-[acyl-carrier protein] + NADP+  (cytosol)
   Genes: WP_030364432.1 or WP_030369964.1 or WP_052392297.1 or WP_078660440.1

6. 3-hydroxyacyl-[acyl-carrier-protein] dehydratase (n-C6:0), EC 4.2.1.59
   (R)-3-Hydroxyhexanoyl-[acyl-carrier protein] => H2O + Trans-Hex-2-enoyl-[acyl-carrier protein]  (cytosol)

7. Enoyl-[acyl-carrier-protein] reductase (NADH) (n-C6:0), EC 2.3.1.-
   H+ + NADH + Trans-Hex-2-enoyl-[acyl-carrier protein] => Hexanoyl-ACP (n-C6:0ACP) + NAD+  (cytosol)

8. 3-oxoacyl-[acyl-carrier-protein] synthase (n-C8:0), EC 2.3.1.86
   H+ + Hexanoyl-ACP (n-C6:0ACP) + Malonyl-[acyl-carrier protein] => 3-Oxooctanoyl-[acyl-carrier protein] + Acyl carrier protein + CO2  (cytosol)
   Genes: WP_030364234.1 or WP_030367726.1 or WP_030369901.1 or WP_030369961.1

9. 3-oxoacyl-[acyl-carrier-protein] reductase (n-C8:0), EC 2.3.1.86
   3-Oxooctanoyl-[acyl-carrier protein] + H+ + NADPH <=> (R)-3-Hydroxyoctanoyl-[acyl-carrier protein] + NADP+  (cytosol)
   Genes: WP_030364432.1 or WP_030369964.1 or WP_052392297.1 or WP_078660440.1

10. Acyl-[acyl-carrier-protein] synthetase (n-C14:0), EC 6.2.1.20
   Acyl carrier protein + ATP + Tetradecanoate (n-C14:0) => AMP + Myristoyl-ACP (n-C14:0ACP) + Diphosphate  (cytosol)
   Genes: WP_052392835.1 or WP_078660597.1

11. 3-oxoacyl-[acyl-carrier-protein] synthase (n-C16:0), EC 2.3.1.86
   H+ + Malonyl-[acyl-carrier protein] + Myristoyl-ACP (n-C14:0ACP) => 3-Oxohexadecanoyl-[acyl-carrier protein] + Acyl carrier protein + CO2  (cytosol)
   Genes: WP_030364234.1 or WP_030367726.1 or WP_030369901.1 or WP_030369961.1

12. 3-oxoacyl-[acyl-carrier-protein] reductase (n-C16:0), EC 2.3.1.86
   3-Oxohexadecanoyl-[acyl-carrier protein] + H+ + NADPH <=> R-3-hydroxypalmitoyl-[acyl-carrier protein] + NADP+  (cytosol)
   Genes: WP_030364432.1 or WP_030369964.1 or WP_052392297.1 or WP_078660440.1

13. 3-hydroxyacyl-[acyl-carrier-protein] dehydratase (n-C16:0), EC 4.2.1.59
   R-3-hydroxypalmitoyl-[acyl-carrier protein] => H2O + Trans-Hexadec-2-enoyl-[acyl-carrier protein]  (cytosol)

14. Enoyl-[acyl-carrier-protein] reductase (NADH) (n-C16:0), EC 1.3.1.9
   H+ + NADH + Trans-Hexadec-2-enoyl-[acyl-carrier protein] => NAD+ + Palmitoyl-ACP (n-C16:0ACP)  (cytosol)

15. 3-oxoacyl-[acyl-carrier-protein] synthase (n-C18:0), EC 2.3.1.41
   H+ + Malonyl-[acyl-carrier protein] + Palmitoyl-ACP (n-C16:0ACP) => 3-Oxooctadecanoyl-[acyl-carrier protein] + Acyl carrier protein + CO2  (cytosol)
   Genes: WP_030364234.1 or WP_030367726.1 or WP_030369901.1 or WP_030369961.1

16. 3-oxoacyl-[acyl-carrier-protein] reductase (n-C18:0), EC 1.1.1.100
   3-Oxooctadecanoyl-[acyl-carrier protein] + H+ + NADPH <=> (R)-3-Hydroxyoctadecanoyl-[acyl-carrier protein] + NADP+  (cytosol)
   Genes: WP_030364432.1 or WP_030369964.1 or WP_052392297.1 or WP_078660440.1

17. 3-hydroxyacyl-[acyl-carrier-protein] dehydratase (n-C18:0), EC 4.2.1.61
   (R)-3-Hydroxyoctadecanoyl-[acyl-carrier protein] => H2O + Trans-octadec-2-enoyl-[acyl-carrier protein]  (cytosol)

18. Enoyl-[acyl-carrier-protein] reductase (NADH) (n-C18:0), EC 1.3.1.9
   H+ + NADH + Trans-octadec-2-enoyl-[acyl-carrier protein] => NAD+ + Octadecanoyl-ACP (n-C18:0ACP)  (cytosol)

19. Acyl-[acyl-carrier-protein] synthetase  (n-C14:1), EC 6.2.1.20
   Acyl carrier protein + ATP + Tetradecenoate (n-C14:1) => AMP + Diphosphate + Cis-tetradec-7-enoyl-[acyl-carrier protein] (n-C14:1)  (cytosol)
   Genes: WP_052392835.1 or WP_078660597.1

20. 3-oxoacyl-[acyl-carrier-protein] synthase (n-C16:1), EC 2.3.1.41
   H+ + Malonyl-[acyl-carrier protein] + Cis-tetradec-7-enoyl-[acyl-carrier protein] (n-C14:1) => 3-oxo-cis-palm-9-eoyl-[acyl-carrier protein] + Acyl carrier protein + CO2  (cytosol)
   Genes: WP_030364234.1 or WP_030367726.1 or WP_030369901.1 or WP_030369961.1

21. 3-oxoacyl-[acyl-carrier-protein] reductase (n-C16:1), EC 1.1.1.100
   3-oxo-cis-palm-9-eoyl-[acyl-carrier protein] + H+ + NADPH => (R)-3-hydroxy-cis-palm-9-eoyl-[acyl-carrier protein] + NADP+  (cytosol)
   Genes: WP_030364432.1 or WP_030369964.1 or WP_052392297.1 or WP_078660440.1

22. 3-hydroxyacyl-[acyl-carrier-protein] dehydratase (n-C16:1), EC 4.2.1.61
   (R)-3-hydroxy-cis-palm-9-eoyl-[acyl-carrier protein] => H2O + Trans-3-cis-9-palmitoleoyl-[acyl-carrier protein]  (cytosol)

23. Enoyl-[acyl-carrier-protein] reductase (NADH) (n-C16:1), EC 1.3.1.9
   H+ + NADH + Trans-3-cis-9-palmitoleoyl-[acyl-carrier protein] => Cis-hexadec-9-enoyl-[acyl-carrier protein] (n-C16:1) + NAD+  (cytosol)

24. 3-oxoacyl-[acyl-carrier-protein] synthase (n-C18:1), EC 2.3.1.179
   H+ + Cis-hexadec-9-enoyl-[acyl-carrier protein] (n-C16:1) + Malonyl-[acyl-carrier protein] => 3-oxo-cis-vacc-11-enoyl-[acyl-carrier protein] + Acyl carrier protein + CO2  (cytosol)
   Genes: WP_030364234.1 or WP_030367726.1 or WP_030369901.1 or WP_030369961.1

25. 3-oxoacyl-[acyl-carrier-protein] reductase (n-C18:1), EC 1.1.1.100
   3-oxo-cis-vacc-11-enoyl-[acyl-carrier protein] + H+ + NADPH => (R)-3-hydroxy-cis-vacc-11-enoyl-[acyl-carrier protein] + NADP+  (cytosol)
   Genes: WP_030364432.1 or WP_030369964.1 or WP_052392297.1 or WP_078660440.1

26. 3-hydroxyacyl-[acyl-carrier-protein] dehydratase (n-C18:1), EC 4.2.1.61
   (R)-3-hydroxy-cis-vacc-11-enoyl-[acyl-carrier protein] => H2O + Trans-3-cis-11-vacceoyl-[acyl-carrier protein]  (cytosol)

27. Enoyl-[acyl-carrier-protein] reductase (NADH) (n-C18:1), EC 1.3.1.9
   H+ + NADH + Trans-3-cis-11-vacceoyl-[acyl-carrier protein] => NAD+ + Cis-octadec-11-enoyl-[acyl-carrier protein] (n-C18:1)  (cytosol)

28. Acyl-[acyl-carrier-protein] synthetase  (n-C16:0), EC 6.2.1.20
   Acyl carrier protein + ATP + Hexadecanoate (n-C16:0) => AMP + Palmitoyl-ACP (n-C16:0ACP) + Diphosphate  (cytosol)
   Genes: WP_052392835.1 or WP_078660597.1

29. Fatty-acyl-ACP hydrolase, EC 3.1.2.14
   H2O + Palmitoyl-ACP (n-C16:0ACP) => Acyl carrier protein + H+ + Hexadecanoate (n-C16:0)  (cytosol)
   Genes: WP_030368435.1 and WP_078660361.1

30. Acyl-[acyl-carrier-protein] synthetase  (n-C16:1)
   Acyl carrier protein + ATP + Hexadecenoate (n-C16:1) => AMP + Cis-hexadec-9-enoyl-[acyl-carrier protein] (n-C16:1) + Diphosphate  (cytosol)
   Genes: WP_052392835.1 or WP_078660597.1

31. Fatty-acyl-ACP hydrolase, EC 3.1.2.14
   H2O + Cis-hexadec-9-enoyl-[acyl-carrier protein] (n-C16:1) => Acyl carrier protein + H+ + Hexadecenoate (n-C16:1)  (cytosol)
   Genes: WP_030368435.1 and WP_078660361.1

32. Acyl-[acyl-carrier-protein] synthetase  (n-C18:1)
   Acyl carrier protein + ATP + Octadecenoate (n-C18:1) => AMP + Cis-octadec-11-enoyl-[acyl-carrier protein] (n-C18:1) + Diphosphate  (cytosol)
   Genes: WP_052392835.1 or WP_078660597.1

33. Acyl-[acyl-carrier-protein] synthetase  (n-C18:0), EC 6.2.1.20
   Acyl carrier protein + ATP + Octadecanoate (n-C18:0) => AMP + Octadecanoyl-ACP (n-C18:0ACP) + Diphosphate  (cytosol)
   Genes: WP_052392835.1 or WP_078660597.1

34. Acyl-[acyl-carrier-protein] synthetase  (n-C12:0), EC 6.2.1.
   Acyl carrier protein + ATP + Dodecanoate (n-C12:0) => AMP + Dodecanoyl-ACP (n-C12:0ACP) + Diphosphate  (cytosol)
   Genes: WP_052392835.1 or WP_078660597.1

35. 3-oxoacyl-[acyl-carrier-protein] synthase (n-C14:0), EC 2.3.1.86
   Dodecanoyl-ACP (n-C12:0ACP) + H+ + Malonyl-[acyl-carrier protein] => 3-Oxotetradecanoyl-[acyl-carrier protein] + Acyl carrier protein + CO2  (cytosol)
   Genes: WP_030364234.1 or WP_030367726.1 or WP_030369901.1 or WP_030369961.1

36. 3-oxoacyl-[acyl-carrier-protein] reductase (n-C14:0), EC 2.3.1.86
   3-Oxotetradecanoyl-[acyl-carrier protein] + H+ + NADPH <=> (R)-3-Hydroxytetradecanoyl-[acyl-carrier protein] + NADP+  (cytosol)
   Genes: WP_030364432.1 or WP_030369964.1 or WP_052392297.1 or WP_078660440.1

37. Acyl-[acyl-carrier-protein] synthetase  (n-C10:0), EC 6.2.1.20
   Acyl carrier protein + ATP + Decanoate (n-C10:0) => AMP + Decanoyl-ACP (n-C10:0ACP) + Diphosphate  (cytosol)
   Genes: WP_052392835.1 or WP_078660597.1

38. 3-oxoacyl-[acyl-carrier-protein] synthase (n-C12:0), EC 2.3.1.86
   Decanoyl-ACP (n-C10:0ACP) + H+ + Malonyl-[acyl-carrier protein] => 3-Oxododecanoyl-[acyl-carrier protein] + Acyl carrier protein + CO2  (cytosol)
   Genes: WP_030364234.1 or WP_030367726.1 or WP_030369901.1 or WP_030369961.1

39. 3-oxoacyl-[acyl-carrier-protein] reductase (n-C12:0), EC 2.3.1.86
   3-Oxododecanoyl-[acyl-carrier protein] + H+ + NADPH <=> (R)-3-Hydroxydodecanoyl-[acyl-carrier protein] + NADP+  (cytosol)
   Genes: WP_030364432.1 or WP_030369964.1 or WP_052392297.1 or WP_078660440.1

40. Acyl-[acyl-carrier-protein] synthetase  (n-C8:0), EC 6.2.1.
   Acyl carrier protein + ATP + Octanoate (n-C8:0) => AMP + Octanoyl-ACP (n-C8:0ACP) + Diphosphate  (cytosol)
   Genes: WP_052392835.1 or WP_078660597.1

41. 3-oxoacyl-[acyl-carrier-protein] synthase (n-C10:0), EC 2.3.1.86
   H+ + Malonyl-[acyl-carrier protein] + Octanoyl-ACP (n-C8:0ACP) => 3-Oxodecanoyl-[acyl-carrier protein] + Acyl carrier protein + CO2  (cytosol)
   Genes: WP_030364234.1 or WP_030367726.1 or WP_030369901.1 or WP_030369961.1

42. 3-oxoacyl-[acyl-carrier-protein] reductase (n-C10:0), EC 2.3.1.86
   3-Oxodecanoyl-[acyl-carrier protein] + H+ + NADPH <=> (R)-3-Hydroxydecanoyl-[acyl-carrier protein] + NADP+  (cytosol)
   Genes: WP_030364432.1 or WP_030369964.1 or WP_052392297.1 or WP_078660440.1

43. 3-hydroxyacyl-[acyl-carrier-protein] dehydratase (n-C10:0), EC 4.2.1.59
   (R)-3-Hydroxydecanoyl-[acyl-carrier protein] => H2O + Trans-Dec-2-enoyl-[acyl-carrier protein]  (cytosol)

44. Trans-2-decenoyl-ACP isomerase
   Trans-Dec-2-enoyl-[acyl-carrier protein] <=> Cis-dec-3-enoyl-[acyl-carrier protein] (n-C10:1)  (cytosol)

45. 3-oxoacyl-[acyl-carrier-protein] synthase (n-C12:1), EC 2.3.1.41
   Cis-dec-3-enoyl-[acyl-carrier protein] (n-C10:1) + H+ + Malonyl-[acyl-carrier protein] => 3-oxo-cis-dodec-5-enoyl-[acyl-carrier protein] + Acyl carrier protein + CO2  (cytosol)
   Genes: WP_030364234.1 or WP_030367726.1 or WP_030369901.1 or WP_030369961.1

46. 3-oxoacyl-[acyl-carrier-protein] reductase (n-C12:1), EC 1.1.1.100
   3-oxo-cis-dodec-5-enoyl-[acyl-carrier protein] + H+ + NADPH => (R)-3-hydroxy-cis-dodec-5-enoyl-[acyl-carrier protein] + NADP+  (cytosol)
   Genes: WP_030364432.1 or WP_030369964.1 or WP_052392297.1 or WP_078660440.1

47. 3-hydroxyacyl-[acyl-carrier-protein] dehydratase (n-C12:1), EC 4.2.1.61
   (R)-3-hydroxy-cis-dodec-5-enoyl-[acyl-carrier protein] => H2O + Trans-3-cis-5-dodecenoyl-[acyl-carrier protein]  (cytosol)

48. Enoyl-[acyl-carrier-protein] reductase (NADPH) (n-C12:1), EC 1.3.1.10
   H+ + NADPH + Trans-3-cis-5-dodecenoyl-[acyl-carrier protein] => Cis-dodec-5-enoyl-[acyl-carrier protein] (n-C12:1) + NADP+  (cytosol)

49. 3-oxoacyl-[acyl-carrier-protein] synthase (n-C14:1), EC 2.3.1.41
   Cis-dodec-5-enoyl-[acyl-carrier protein] (n-C12:1) + H+ + Malonyl-[acyl-carrier protein] => 3-oxo-cis-myristol-7-eoyl-[acyl-carrier protein] + Acyl carrier protein + CO2  (cytosol)
   Genes: WP_030364234.1 or WP_030367726.1 or WP_030369901.1 or WP_030369961.1

50. 3-oxoacyl-[acyl-carrier-protein] reductase (n-C14:1), EC 1.1.1.100
   3-oxo-cis-myristol-7-eoyl-[acyl-carrier protein] + H+ + NADPH => (R)-3-hydroxy-cis-myristol-7-eoyl-[acyl-carrier protein] + NADP+  (cytosol)
   Genes: WP_030364432.1 or WP_030369964.1 or WP_052392297.1 or WP_078660440.1

51. 3-hydroxyacyl-[acyl-carrier-protein] dehydratase (n-C14:1), EC 4.2.1.61
   (R)-3-hydroxy-cis-myristol-7-eoyl-[acyl-carrier protein] => H2O + Trans-3-cis-7-myristoleoyl-[acyl-carrier protein]  (cytosol)

52. Enoyl-[acyl-carrier-protein] reductase (NADH) (n-C14:1), EC 1.3.1.9
   H+ + NADH + Trans-3-cis-7-myristoleoyl-[acyl-carrier protein] => NAD+ + Cis-tetradec-7-enoyl-[acyl-carrier protein] (n-C14:1)  (cytosol)

53. Fatty-acyl-ACP hydrolase, EC 3.1.2.14
   H2O + Cis-tetradec-7-enoyl-[acyl-carrier protein] (n-C14:1) => Acyl carrier protein + H+ + Tetradecenoate (n-C14:1)  (cytosol)
   Genes: WP_030368435.1 and WP_078660361.1

54. Fatty-acyl-ACP hydrolase, EC 3.1.2.21
   Dodecanoyl-ACP (n-C12:0ACP) + H2O => Acyl carrier protein + Dodecanoate (n-C12:0) + H+  (cytosol)
   Genes: WP_030368435.1 and WP_078660361.1

55. Fatty-acyl-ACP hydrolase, EC 3.1.2.14
   H2O + Myristoyl-ACP (n-C14:0ACP) => Acyl carrier protein + H+ + Tetradecanoate (n-C14:0)  (cytosol)
   Genes: WP_030368435.1 and WP_078660361.1

56. D-alanine-D-alanine ligase (reversible), EC 6.3.2.4
   2 D-Alanine + ATP <=> ADP + D-Alanyl-D-alanine + H+ + Phosphate  (cytosol)
   Genes: WP_030369304.1 or WP_052393046.1

57. UDP-N-acetylmuramoyl-L-alanyl-D-glutamyl-meso-2,6-diaminopimeloyl-D-alanyl-D-alanine synthetase, EC 6.3.2.10
   D-Alanyl-D-alanine + ATP + UDP-N-acetylmuramoyl-L-alanyl-D-gamma-glutamyl-meso-2,6-diaminopimelate => ADP + H+ + Phosphate + UDP-N-acetylmuramoyl-L-alanyl-D-glutamyl-meso-2,6-diaminopimeloyl-D-alanyl-D-alanine  (cytosol)
   Genes: WP_030364702.1

58. Phospho-N-acetylmuramoyl-pentapeptide-transferase (meso-2,6-diaminopimelate), EC 2.7.8.13
   Undecaprenyl phosphate + UDP-N-acetylmuramoyl-L-alanyl-D-glutamyl-meso-2,6-diaminopimeloyl-D-alanyl-D-alanine => Undecaprenyl-diphospho-N-acetylmuramoyl-L-alanyl-D-glutamyl-meso-2,6-diaminopimeloyl-D-alanyl-D-alanine + UMP  (cytosol)
   Genes: WP_030364703.1

59. UDP-N-acetylglucosamine-N-acetylmuramyl-(pentapeptide)pyrophosphoryl-undecaprenol N-acetylglucosamine transferase, EC 2.4.1.227
   UDP-N-acetyl-D-glucosamine + Undecaprenyl-diphospho-N-acetylmuramoyl-L-alanyl-D-glutamyl-meso-2,6-diaminopimeloyl-D-alanyl-D-alanine => H+ + Undecaprenyl-diphospho-N-acetylmuramoyl-(N-acetylglucosamine)-L-ala-D-glu-meso-2,6-diaminopimeloyl-D-ala-D-ala + UDP  (cytosol)
   Genes: WP_030364706.1 or WP_052392509.1

60. PBP substrate translocator
   Undecaprenyl-diphospho-N-acetylmuramoyl-(N-acetylglucosamine)-L-ala-D-glu-meso-2,6-diaminopimeloyl-D-ala-D-ala [cytosol] <=> Undecaprenyl-diphospho-N-acetylmuramoyl-(N-acetylglucosamine)-L-ala-D-glu-meso-2,6-diaminopimeloyl-D-ala-D-ala [extracellular space]
   Genes: WP_052392325.1

61. Murein polymerizing transglycosylase 2 (three linked units)
   Two linked disacharide pentapeptide murein units (uncrosslinked, middle of chain) + Undecaprenyl-diphospho-N-acetylmuramoyl-(N-acetylglucosamine)-L-ala-D-glu-meso-2,6-diaminopimeloyl-D-ala-D-ala => H+ + Three linked disacharide pentapeptide murein units (uncrosslinked, middle of chain) + Undecaprenyl diphosphate  (extracellular space)
   Genes: WP_043189538.1

62. Murein crosslinking transpeptidase 1A:(A2pm->D-ala) (periplasm)
   Three linked disacharide pentapeptide murein units (uncrosslinked, middle of chain) => 2 D-Alanine + Three disacharide linked murein units (pentapeptide crosslinked tetrapeptide (A2pm->D-ala) tetrapeptide corsslinked tetrapeptide (A2pm->D-ala)) (middle of chain)  (extracellular space)
   Genes: WP_043189538.1

63. Murein D,D-carboxypeptidase (murein5px4px4p) (periplasm), EC 3.4.16.4
   H2O + Three disacharide linked murein units (pentapeptide crosslinked tetrapeptide (A2pm->D-ala) tetrapeptide corsslinked tetrapeptide (A2pm->D-ala)) (middle of chain) => D-Alanine + Three disacharide linked murein units (tetrapeptide crosslinked tetrapeptide (A2pm->D-ala) & tetrapeptide corsslinked tetrapeptide (A2pm->D-ala)) (middle of chain)  (extracellular space)
   Genes: WP_030364847.1 or WP_078659966.1

64. Murein polymerizing transglycosylase
   2 Undecaprenyl-diphospho-N-acetylmuramoyl-(N-acetylglucosamine)-L-ala-D-glu-meso-2,6-diaminopimeloyl-D-ala-D-ala => 2 H+ + Two linked disacharide pentapeptide murein units (uncrosslinked, middle of chain) + 2 Undecaprenyl diphosphate  (extracellular space)
   Genes: WP_043189538.1

65. Murein crosslinking transpeptidase 1A:(A2pm->D-ala) (periplasm)
   Two linked disacharide pentapeptide murein units (uncrosslinked, middle of chain) => D-Alanine + Two disacharide linked murein units, pentapeptide crosslinked tetrapeptide (A2pm->D-ala) (middle of chain)  (extracellular space)
   Genes: WP_043189538.1

66. Murein D,D-carboxypeptidase (murein5px4p) (periplasm), EC 3.4.16.4
   H2O + Two disacharide linked murein units, pentapeptide crosslinked tetrapeptide (A2pm->D-ala) (middle of chain) => D-Alanine + Two disacharide linked murein units, tetrapeptide corsslinked tetrapeptide (A2pm->D-ala) (middle of chain)  (extracellular space)
   Genes: WP_030364847.1 or WP_078659966.1

67. Murein crosslinking transpeptidase 1B:(A2pm->A2pm) (periplasm)
   Two linked disacharide pentapeptide murein units (uncrosslinked, middle of chain) => D-Alanyl-D-alanine + Two disacharide linked murein units, pentapeptide corsslinked tripeptide (A2pm->A2pm) (middle of chain)  (extracellular space)
   Genes: WP_043189538.1

68. Murein D,D-carboxypeptidase (murein5p5p) (periplasm), EC 3.4.16.4
   H2O + Two linked disacharide pentapeptide murein units (uncrosslinked, middle of chain) => D-Alanine + Two linked disacharide pentapeptide and tetrapeptide murein units (uncrosslinked, middle of chain)  (extracellular space)
   Genes: WP_030364847.1 or WP_078659966.1

69. Murein D,D-carboxypeptidase (murein5p4p) (periplasm), EC 3.4.16.4
   H2O + Two linked disacharide pentapeptide and tetrapeptide murein units (uncrosslinked, middle of chain) => D-Alanine + Two linked disacharide tetrapeptide murein units (uncrosslinked, middle of chain)  (extracellular space)
   Genes: WP_030364847.1 or WP_078659966.1

70. Ethanolamine ammonia-lyase, EC 4.3.1.7
   Ethanolamine => Acetaldehyde + Ammonium  (cytosol)

71. Fatty-acid-CoA ligase (decanoate transport via vectoral Co-A coupling)
   ATP [cytosol] + CoA [cytosol] + Decanoate (n-C10:0) [periplasm] + H+ [periplasm] => AMP [cytosol] + Decanoyl-CoA (n-C10:0CoA) [cytosol] + H+ [cytosol] + Diphosphate [cytosol]
   Genes: WP_030364283.1 or WP_030365719.1 or WP_030366728.1 or WP_030368335.1 or WP_030369208.1 or WP_043189869.1 or WP_052392835.1 or WP_078659914.1 or WP_078660597.1

72. Fatty-acid-CoA thioesterase (decanoate), EC 3.1.2.2
   Decanoyl-CoA (n-C10:0CoA) + H2O => CoA + Decanoate (n-C10:0) + H+  (cytosol)
   Genes: WP_052393279.1

73. Fatty-acid-CoA ligase (dodecanoate transport via vectoral Co-A coupling)
   ATP [cytosol] + CoA [cytosol] + Dodecanoate (n-C12:0) [periplasm] + H+ [periplasm] => AMP [cytosol] + Dodecanoyl-CoA (n-C12:0CoA) [cytosol] + H+ [cytosol] + Diphosphate [cytosol]
   Genes: WP_030364283.1 or WP_030365719.1 or WP_030366728.1 or WP_030368335.1 or WP_030369208.1 or WP_043189869.1 or WP_052392835.1 or WP_078659914.1 or WP_078660597.1

74. Fatty-acid-CoA thioesterase (dodecanoate), EC 3.1.2.2
   Dodecanoyl-CoA (n-C12:0CoA) + H2O => CoA + Dodecanoate (n-C12:0) + H+  (cytosol)
   Genes: WP_052393279.1

75. Fatty-acid-CoA ligase (tetradecanoate transport via vectoral Co-A coupling)
   ATP [cytosol] + CoA [cytosol] + H+ [periplasm] + Tetradecanoate (n-C14:0) [periplasm] => AMP [cytosol] + H+ [cytosol] + Diphosphate [cytosol] + Tetradecanoyl-CoA (n-C14:0CoA) [cytosol]
   Genes: WP_030364283.1 or WP_030365719.1 or WP_030366728.1 or WP_030368335.1 or WP_030369208.1 or WP_043189869.1 or WP_052392835.1 or WP_078659914.1 or WP_078660597.1

76. Fatty-acid-CoA thioesterase (tetradecanoate), EC 3.1.2.2
   H2O + Tetradecanoyl-CoA (n-C14:0CoA) => CoA + H+ + Tetradecanoate (n-C14:0)  (cytosol)
   Genes: WP_030365223.1 or WP_052393279.1

77. Fatty-acid-CoA ligase (tetradecenoate transport via vectoral Co-A coupling)
   ATP [cytosol] + CoA [cytosol] + H+ [periplasm] + Tetradecenoate (n-C14:1) [periplasm] => AMP [cytosol] + H+ [cytosol] + Diphosphate [cytosol] + Tetradecenoyl-CoA (n-C14:1CoA) [cytosol]
   Genes: WP_030364283.1 or WP_030365719.1 or WP_030366728.1 or WP_030368335.1 or WP_030369208.1 or WP_043189869.1 or WP_052392835.1 or WP_078659914.1 or WP_078660597.1

78. Fatty-acid-CoA thioesterase (tetradecenoate)
   H2O + Tetradecenoyl-CoA (n-C14:1CoA) => CoA + H+ + Tetradecenoate (n-C14:1)  (cytosol)
   Genes: WP_052393279.1

79. Fatty-acid-CoA ligase (hexadecanoate transport via vectoral Co-A coupling)
   ATP [cytosol] + CoA [cytosol] + H+ [periplasm] + Hexadecanoate (n-C16:0) [periplasm] => AMP [cytosol] + H+ [cytosol] + Palmitoyl-CoA (n-C16:0CoA) [cytosol] + Diphosphate [cytosol]
   Genes: WP_030364283.1 or WP_030365719.1 or WP_030366728.1 or WP_030368335.1 or WP_030369208.1 or WP_043189869.1 or WP_052392835.1 or WP_078659914.1 or WP_078660597.1

80. Fatty-acid-CoA thioesterase (hexadecanoate), EC 3.1.2.22
   H2O + Palmitoyl-CoA (n-C16:0CoA) => CoA + H+ + Hexadecanoate (n-C16:0)  (cytosol)
   Genes: WP_030365223.1 or WP_052393279.1

81. Fatty-acid-CoA ligase (hexadecenoate transport via vectoral Co-A coupling)
   ATP [cytosol] + CoA [cytosol] + H+ [periplasm] + Hexadecenoate (n-C16:1) [periplasm] => AMP [cytosol] + H+ [cytosol] + Hexadecenoyl-CoA (n-C16:1CoA) [cytosol] + Diphosphate [cytosol]
   Genes: WP_030364283.1 or WP_030365719.1 or WP_030366728.1 or WP_030368335.1 or WP_030369208.1 or WP_043189869.1 or WP_052392835.1 or WP_078659914.1 or WP_078660597.1

82. Fatty-acid-CoA thioesterase (hexadecenoate)
   H2O + Hexadecenoyl-CoA (n-C16:1CoA) => CoA + H+ + Hexadecenoate (n-C16:1)  (cytosol)
   Genes: WP_030365223.1 or WP_052393279.1

83. Fatty-acid-CoA ligase (octadecanoate transport via vectoral Co-A coupling)
   ATP [cytosol] + CoA [cytosol] + H+ [periplasm] + Octadecanoate (n-C18:0) [periplasm] => AMP [cytosol] + H+ [cytosol] + Diphosphate [cytosol] + Stearoyl-CoA (n-C18:0CoA) [cytosol]
   Genes: WP_030364283.1 or WP_030365719.1 or WP_030366728.1 or WP_030368335.1 or WP_030369208.1 or WP_043189869.1 or WP_052392835.1 or WP_078659914.1 or WP_078660597.1

84. Fatty-acid-CoA thioesterase (octadecanoate), EC 3.1.2.2
   H2O + Stearoyl-CoA (n-C18:0CoA) => CoA + H+ + Octadecanoate (n-C18:0)  (cytosol)
   Genes: WP_052393279.1

85. Fatty-acid-CoA ligase (octadecenoate transport via vectoral Co-A coupling)
   ATP [cytosol] + CoA [cytosol] + H+ [periplasm] + Octadecenoate (n-C18:1) [periplasm] => AMP [cytosol] + H+ [cytosol] + Octadecenoyl-CoA (n-C18:1CoA) [cytosol] + Diphosphate [cytosol]
   Genes: WP_030364283.1 or WP_030365719.1 or WP_030366728.1 or WP_030368335.1 or WP_030369208.1 or WP_043189869.1 or WP_052392835.1 or WP_078659914.1 or WP_078660597.1

86. Fatty-acid-CoA thioesterase (octadecenoate)
   H2O + Octadecenoyl-CoA (n-C18:1CoA) => CoA + H+ + Octadecenoate (n-C18:1)  (cytosol)
   Genes: WP_052393279.1

87. Fatty-acid-CoA ligase (hexanoate transport via vectoral Co-A coupling)
   ATP [cytosol] + CoA [cytosol] + H+ [periplasm] + Hexanoate (n-C6:0) [periplasm] => AMP [cytosol] + H+ [cytosol] + Hexanoyl-CoA (n-C6:0CoA) [cytosol] + Diphosphate [cytosol]
   Genes: WP_030364283.1 or WP_030365719.1 or WP_030366728.1 or WP_030368335.1 or WP_030369208.1 or WP_043189869.1 or WP_052392835.1 or WP_078659914.1 or WP_078660597.1

88. Fatty-acid-CoA thioesterase (hexanoate)
   H2O + Hexanoyl-CoA (n-C6:0CoA) => CoA + H+ + Hexanoate (n-C6:0)  (cytosol)
   Genes: WP_052393279.1

89. Fatty-acid-CoA ligase (octanoate transport via vectoral Co-A coupling)
   ATP [cytosol] + CoA [cytosol] + H+ [periplasm] + Octanoate (n-C8:0) [periplasm] => AMP [cytosol] + H+ [cytosol] + Octanoyl-CoA (n-C8:0CoA) [cytosol] + Diphosphate [cytosol]
   Genes: WP_030364283.1 or WP_030365719.1 or WP_030366728.1 or WP_030368335.1 or WP_030369208.1 or WP_043189869.1 or WP_052392835.1 or WP_078659914.1 or WP_078660597.1

90. Fatty-acid-CoA thioesterase (octanoate)
   H2O + Octanoyl-CoA (n-C8:0CoA) => CoA + H+ + Octanoate (n-C8:0)  (cytosol)
   Genes: WP_052393279.1

91. Glucosamine-1-phosphate N-acetyltransferase, EC 2.3.1.157
   Acetyl-CoA + D-Glucosamine 1-phosphate => N-Acetyl-D-glucosamine 1-phosphate + CoA + H+  (cytosol)
   Genes: WP_030365149.1

92. UDP-N-acetylglucosamine diphosphorylase, EC 2.7.7.23
   N-Acetyl-D-glucosamine 1-phosphate + H+ + UTP => Diphosphate + UDP-N-acetyl-D-glucosamine  (cytosol)
   Genes: WP_030365149.1

93. UDP-N-acetylglucosamine 1-carboxyvinyltransferase, EC 2.5.1.7
   Phosphoenolpyruvate + UDP-N-acetyl-D-glucosamine => Phosphate + UDP-N-acetyl-3-O-(1-carboxyvinyl)-D-glucosamine  (cytosol)
   Genes: WP_030365971.1 or WP_030369399.1

94. UDP-N-acetylenolpyruvoylglucosamine reductase, EC 1.3.1.98
   H+ + NADPH + UDP-N-acetyl-3-O-(1-carboxyvinyl)-D-glucosamine => NADP+ + UDP-N-acetylmuramate  (cytosol)
   Genes: WP_030368432.1

95. UDP-N-acetylmuramoyl-L-alanine synthetase, EC 6.3.2.8
   L-Alanine + ATP + UDP-N-acetylmuramate => ADP + H+ + Phosphate + UDP-N-acetylmuramoyl-L-alanine  (cytosol)
   Genes: WP_030369379.1

96. UDP-N-acetylmuramoyl-L-alanyl-D-glutamate synthetase, EC 6.3.2.9
   ATP + D-Glutamate + UDP-N-acetylmuramoyl-L-alanine => ADP + H+ + Phosphate + UDP-N-acetylmuramoyl-L-alanyl-D-glutamate  (cytosol)
   Genes: WP_052392356.1

97. UDP-N-acetylmuramoyl-L-alanyl-D-glutamyl-meso-2,6-diaminopimelate synthetase, EC 6.3.2.13
   Meso-2,6-Diaminoheptanedioate + ATP + UDP-N-acetylmuramoyl-L-alanyl-D-glutamate => ADP + H+ + Phosphate + UDP-N-acetylmuramoyl-L-alanyl-D-gamma-glutamyl-meso-2,6-diaminopimelate  (cytosol)
   Genes: WP_030364333.1 or WP_078659937.1

98. UTP-glucose-1-phosphate uridylyltransferase (irreversible), EC 2.7.7.9
   D-Glucose 1-phosphate + H+ + UTP => Diphosphate + UDPglucose  (cytosol)
   Genes: WP_030365091.1 or WP_030366013.1

99. UDPglucose 6-dehydrogenase, EC 1.1.1.22
   H2O + 2 NAD+ + UDPglucose => 3 H+ + 2 NADH + UDP-D-glucuronate  (cytosol)
   Genes: WP_030365219.1 or WP_030368339.1

100. Glutamine-fructose-6-phosphate transaminase, EC 2.6.1.16
   D-Fructose 6-phosphate + L-Glutamine => D-Glucosamine 6-phosphate + L-Glutamate  (cytosol)
   Genes: WP_030366263.1 or WP_030368379.1 or WP_030369763.1

101. Glutamate racemase, EC 5.1.1.3
   D-Glutamate <=> L-Glutamate  (cytosol)
   Genes: WP_030369924.1

102. Murein D,D-carboxypeptidase (murein5p3p) (periplasm), EC 3.4.16.4
   H2O + Two linked disacharide pentapeptide and tripeptide murein units (uncrosslinked, middle of chain) => D-Alanine + Two linked disacharide tetrapeptide and tripeptide murein units (uncrosslinked, middle of chain)  (extracellular space)
   Genes: WP_030364847.1 or WP_078659966.1

103. Myo-inositol 1-phosphatase, EC 3.1.3.25
   H2O + 1D-myo-Inositol 1-phosphate => Myo-Inositol + Phosphate  (cytosol)
   Genes: WP_030366231.1 or WP_030367835.1 or WP_030368612.1

104. Undecaprenyl-diphosphatase
   H2O + Undecaprenyl diphosphate => H+ + Phosphate + Undecaprenyl phosphate  (cytosol)
   Genes: WP_030367105.1 or WP_078659892.1

105. GDP-mannose phyrophosphatase, EC 3.6.1.21
   GDP-D-mannose + H2O => GMP + 2 H+ + D-Mannose 1-phosphate  (cytosol)

106. Mannose-1-phosphate guanylyltransferase (GDP), EC 2.7.7.22
   GDP + H+ + D-Mannose 1-phosphate => GDP-D-mannose + Phosphate  (cytosol)
   Genes: WP_030364261.1 or WP_030365231.1

Subsystem: Cell Envelope Biosynthesis